RNA processing > pre-mRNA splicing > U12-type-intron-specific minor spliceosome > U11 small nuclear ribonucleoprotein particle (snRNP) > protein factor (U11-59K)
Arabidopsis thaliana, MapMan bin assignment (PLAZA 5.0)

Identifier: 16.2.4.1.3
Parent bin: RNA processing > pre-mRNA splicing > U12-type-intron-specific minor spliceosome > U11 small nuclear ribonucleoprotein particle (snRNP)

Genes assigned to this bin (1):
- AT2G46200 (U11/U12 small nuclear ribonucleoprotein)
